MapMan bin: RNA processing > RNA surveillance > exosome complex > EXO9 core complex > component RRP42
Species: Schrenkiella parvula
Database: MapMan bin assignment (PLAZA 5.0)
Identifier: 16.4.1.1.3
Parent bin: RNA processing > RNA surveillance > exosome complex > EXO9 core complex

Genes assigned to this bin (1):
- Sp3g06680
